L-kynurenine degradation in Kribbella caucasensis

Class: Amino-acid degradation. Proteins placed by automatic annotation (unreviewed entries).

Sub-pathway: L-alanine and anthranilate from L-kynurenine
Step 1 of 1: kynureninase (EC 3.7.1.3). Genes: kynU (EV643_11473, A0A4R6K864)
  3-hydroxy-L-kynurenine + H2O = 3-hydroxyanthranilate + L-alanine + H(+) [RHEA:25143]
  L-kynurenine + H2O = anthranilate + L-alanine + H(+) [RHEA:16813]
